Lipopolysaccharide biosynthesis - Weeksella virosa
KEGG pathway wvi00540
Organism: Weeksella virosa (Prokaryotes > Bacteria > Bacteroidota > Weeksella)
The steps and any description are KEGG's general ones. This genome's genes are matched to them by orthology.
Class: Metabolism > Glycan biosynthesis and metabolism

KDO2-lipid A biosynthesis, Raetz pathway, LpxL-LpxM type (module M00060, partly present)
1) UDP-N-acetyl-alpha-D-glucosamine => UDP-3-O-(3-hydroxytetradecanoyl)-N-acetylglucosamine. (3R)-3-Hydroxytetradecanoyl-[acyl-carrier protein] + UDP-N-acetyl-alpha-D-glucosamine <=> Acyl-carrier protein + UDP-3-O-(3-hydroxytetradecanoyl)-N-acetylglucosamine (R04567, EC 2.3.1.129). Catalysed by UDP-N-acetylglucosamine acyltransferase: Weevi_0499.
2) UDP-3-O-(3-hydroxytetradecanoyl)-N-acetylglucosamine => UDP-3-O-(3-hydroxytetradecanoyl)-D-glucosamine. UDP-3-O-(3-hydroxytetradecanoyl)-N-acetylglucosamine + H2O <=> UDP-3-O-(3-hydroxytetradecanoyl)-D-glucosamine + Acetate (R04587, EC 3.5.1.108). Catalysed by UDP-3-O-[3-hydroxymyristoyl] N-acetylglucosamine deacetylase / 3-hydroxyacyl-[acyl-carrier-protein] dehydratase: Weevi_0500.
3) UDP-3-O-(3-hydroxytetradecanoyl)-D-glucosamine => UDP-2,3-bis(3-hydroxytetradecanoyl)glucosamine. UDP-3-O-(3-hydroxytetradecanoyl)-D-glucosamine + (3R)-3-Hydroxytetradecanoyl-[acyl-carrier protein] <=> UDP-2,3-bis(3-hydroxytetradecanoyl)glucosamine + Acyl-carrier protein (R04550, EC 2.3.1.191). Catalysed by UDP-3-O-[3-hydroxymyristoyl] glucosamine N-acyltransferase: Weevi_0497, Weevi_0501.
4) UDP-2,3-bis(3-hydroxytetradecanoyl)glucosamine => Lipid X. UDP-2,3-bis(3-hydroxytetradecanoyl)glucosamine + H2O <=> UMP + Lipid X (R04549, EC 3.6.1.54). Catalysed by UDP-2,3-diacylglucosamine hydrolase: Weevi_0990.
5) UDP-2,3-bis(3-hydroxytetradecanoyl)glucosamine + Lipid X => Lipid A disaccharide. UDP-2,3-bis(3-hydroxytetradecanoyl)glucosamine + Lipid X <=> UDP + Lipid A disaccharide (R04606, EC 2.4.1.182). Catalysed by lipid-A-disaccharide synthase: Weevi_0794.
6) Lipid A disaccharide => 2,3,2'3'-Tetrakis(3-hydroxytetradecanoyl)-D-glucosaminyl-1,6-beta-D-glucosamine 1,4'-bisphosphate. ATP + Lipid A disaccharide <=> ADP + 2,3,2'3'-Tetrakis(3-hydroxytetradecanoyl)-D-glucosaminyl-1,6-beta-D-glucosamine 1,4'-bisphosphate (R04657, EC 2.7.1.130). Catalysed by tetraacyldisaccharide 4'-kinase: Weevi_1695.
7) 2,3,2'3'-Tetrakis(3-hydroxytetradecanoyl)-D-glucosaminyl-1,6-beta-D-glucosamine 1,4'-bisphosphate => 3-Deoxy-D-manno-octulosonyl-lipid IV(A). 2,3,2'3'-Tetrakis(3-hydroxytetradecanoyl)-D-glucosaminyl-1,6-beta-D-glucosamine 1,4'-bisphosphate + CMP-3-deoxy-D-manno-octulosonate <=> 3-Deoxy-D-manno-octulosonyl-lipid IV(A) + CMP (R04658, EC 2.4.99.12). Catalysed by 3-deoxy-D-manno-octulosonic-acid transferase: Weevi_0517.
8) 3-Deoxy-D-manno-octulosonyl-lipid IV(A) => KDO2-lipid IVA. 3-Deoxy-D-manno-octulosonyl-lipid IV(A) + CMP-3-deoxy-D-manno-octulosonate <=> KDO2-lipid IVA + CMP (R05074, EC 2.4.99.13). Catalysed by 3-deoxy-D-manno-octulosonic-acid transferase: Weevi_0517.
9) KDO2-lipid IVA => Lauroyl-KDO2-lipid IV(A). Dodecanoyl-[acyl-carrier protein] + KDO2-lipid IVA <=> Lauroyl-KDO2-lipid IV(A) + Acyl-carrier protein (R05146, EC 2.3.1.241). Catalysed by Kdo2-lipid IVA lauroyltransferase/acyltransferase: Weevi_0624.
10) Lauroyl-KDO2-lipid IV(A) => KDO2-lipid A. Reaction R05075. No gene is listed for this step.

Further reactions
* D-Arabinose 5-phosphate => 3-Deoxy-D-manno-octulosonate 8-phosphate. 3-Deoxy-D-manno-octulosonate 8-phosphate + Orthophosphate <=> Phosphoenolpyruvate + D-Arabinose 5-phosphate + H2O (R03254, EC 2.5.1.55). Catalysed by 2-dehydro-3-deoxyphosphooctonate aldolase (KDO 8-P synthase): Weevi_1358.
* 3-Deoxy-D-manno-octulosonate 8-phosphate => 3-Deoxy-D-manno-octulosonate. 3-Deoxy-D-manno-octulosonate 8-phosphate + H2O <=> 3-Deoxy-D-manno-octulosonate + Orthophosphate (R03350, EC 3.1.3.45). Catalysed by 3-deoxy-D-manno-octulosonate 8-phosphate phosphatase (KDO 8-P phosphatase): Weevi_0646.
* 3-Deoxy-D-manno-octulosonate => CMP-3-deoxy-D-manno-octulosonate. CTP + 3-Deoxy-D-manno-octulosonate <=> Diphosphate + CMP-3-deoxy-D-manno-octulosonate (R03351, EC 2.7.7.38). Catalysed by 3-deoxy-manno-octulosonate cytidylyltransferase (CMP-KDO synthetase): Weevi_0774.
* Octadecanoyl-[acyl-carrier protein] + H. pylori KDO2-lipid IVA <=> Stearoyl-KDO2-lipid IVA + Acyl-carrier protein (R12193, EC 2.3.1.-). Catalysed by Kdo2-lipid IVA lauroyltransferase/acyltransferase: Weevi_0624.
* D-Arabinose 5-phosphate <=> D-Ribulose 5-phosphate (R01530, EC 5.3.1.13). Catalysed by arabinose-5-phosphate isomerase: Weevi_0635.
* 3-Deoxy-D-manno-octulosonyl-lipid IV(A) + CMP-3-deoxy-D-manno-octulosonate <=> Di[3-deoxy-D-manno-octulosonyl]-lipid IV(A) + CMP (R06285, EC 2.4.99.13). Catalysed by 3-deoxy-D-manno-octulosonic-acid transferase: Weevi_0517.

Other genes on the map
* Weevi_0997: hypothetical protein [K02847; EC 2.4.99.26]
